One subsystem of Lelliottia_amnigena_S18_bc18_testmultiplegenomes (TheMEMOLab/SalmonMicrobialGenomeAtlas_SMGA), a genome-scale metabolic model of Lelliottia amnigena: 14 reactions and 22 genes.
The model file names no subsystems; reactions are grouped by the subsystem or pathway that their identifiers have in BiGG, VMH, KEGG or MetaCyc, so a group may be only a fragment of its pathway.

1. cellobiose glucohydrolase, EC 3.2.1.21, 3.2.1.74
   H2O + Cellobiose -> 2 D-Glucose  (cytosol)
   Genes: (Lelliottia_amnigena_S18_bc18__testmultiplegenomes.RAST.CDS.1138 or Lelliottia_amnigena_S18_bc18__testmultiplegenomes.RAST.CDS.1139) or Lelliottia_amnigena_S18_bc18__testmultiplegenomes.RAST.CDS.1834

2. alpha alpha trehalose glucohydrolase, EC 3.2.1.28
   H2O + Trehalose <-> 2 D-Glucose  (cytosol)
   Genes: Lelliottia_amnigena_S18_bc18__testmultiplegenomes.RAST.CDS.2547 or (Lelliottia_amnigena_S18_bc18__testmultiplegenomes.RAST.CDS.2547 or Lelliottia_amnigena_S18_bc18__testmultiplegenomes.RAST.CDS.566)

3. alpha alpha Trehalose 6 phosphate phosphoglucohydrolase, EC 3.2.1.122, 3.2.1.93
   H2O + Alpha,alpha'-Trehalose 6-phosphate <-> D-Glucose + D-Glucose 6-phosphate  (cytosol)
   Genes: Lelliottia_amnigena_S18_bc18__testmultiplegenomes.RAST.CDS.3365 or Lelliottia_amnigena_S18_bc18__testmultiplegenomes.RAST.CDS.3366

4. Sucrose 6 phosphate fructohydrolase, EC 3.2.1.26
   H2O + Sucrose 6-phosphate <-> D-Glucose 6-phosphate + D-Fructose  (cytosol)
   Genes: Lelliottia_amnigena_S18_bc18__testmultiplegenomes.RAST.CDS.46 or Lelliottia_amnigena_S18_bc18__testmultiplegenomes.RAST.CDS.52 or Lelliottia_amnigena_S18_bc18__testmultiplegenomes.RAST.CDS.51 or Lelliottia_amnigena_S18_bc18__testmultiplegenomes.RAST.CDS.50

5. Maltose phosphate 1 beta D glucosyltransferase, EC 2.4.1.8
   Phosphate + Maltose <-> D-Glucose + Beta D Glucose 1 phosphate  (cytosol)
   Genes: Lelliottia_amnigena_S18_bc18__testmultiplegenomes.RAST.CDS.2459

6. Maltodextrin glucosidase maltotriose, EC 2.4.1.8, 3.2.1.20
   H2O + Maltotriose <-> D-Glucose + Maltose  (cytosol)
   Genes: Lelliottia_amnigena_S18_bc18__testmultiplegenomes.RAST.CDS.3817

7. Amylomaltase maltotriose, EC 2.4.1.25, 2.4.1.8, 3.2.1.20
   Maltose + Maltotriose <-> D-Glucose + Maltotetraose  (cytosol)
   Genes: Lelliottia_amnigena_S18_bc18__testmultiplegenomes.RAST.CDS.2449 or Lelliottia_amnigena_S18_bc18__testmultiplegenomes.RAST.CDS.2450

8. Amylomaltase maltotetraose, EC 2.4.1.25, 2.4.1.8, 3.2.1.20
   Maltose + Maltotetraose <-> D-Glucose + Maltopentaose  (cytosol)
   Genes: Lelliottia_amnigena_S18_bc18__testmultiplegenomes.RAST.CDS.2450 or Lelliottia_amnigena_S18_bc18__testmultiplegenomes.RAST.CDS.2449

9. Amylomaltase maltopentaose, EC 2.4.1.25, 2.4.1.8, 3.2.1.20
   Maltose + Maltopentaose <-> D-Glucose + Maltohexaose  (cytosol)
   Genes: Lelliottia_amnigena_S18_bc18__testmultiplegenomes.RAST.CDS.2450 or Lelliottia_amnigena_S18_bc18__testmultiplegenomes.RAST.CDS.2449

10. maltose glucohydrolase, EC 3.2.1.20
   H2O + Maltose -> 2 D-Glucose  (cytosol)
   Genes: Lelliottia_amnigena_S18_bc18__testmultiplegenomes.RAST.CDS.3817 or Lelliottia_amnigena_S18_bc18__testmultiplegenomes.RAST.CDS.4298

11. Maltose 6 phosphate 6 phosphoglucohydrolase, EC 3.2.1.122
   H2O + Maltose 6'-phosphate -> D-Glucose + D-Glucose 6-phosphate  (cytosol)
   Genes: Lelliottia_amnigena_S18_bc18__testmultiplegenomes.RAST.CDS.1466 or Lelliottia_amnigena_S18_bc18__testmultiplegenomes.RAST.CDS.2863 or Lelliottia_amnigena_S18_bc18__testmultiplegenomes.RAST.CDS.1465

12. ATP alpha D glucose 1 phosphate adenylyltransferase, EC 2.7.7.27
   ATP + D-Glucose 1-phosphate -> Diphosphate + ADPglucose  (cytosol)
   Genes: Lelliottia_amnigena_S18_bc18__testmultiplegenomes.RAST.CDS.2461

13. beta D Glucose 1 phosphate 1 6 phosphomutase, EC 5.4.2.6
   Beta D glucose 6 phosphate -> Beta D Glucose 1 phosphate  (cytosol)
   Genes: Lelliottia_amnigena_S18_bc18__testmultiplegenomes.RAST.CDS.276

14. Trehalose 6 phosphate phosphohydrolase, EC 3.1.3.12
   H2O + Alpha,alpha'-Trehalose 6-phosphate -> Phosphate + Trehalose  (cytosol)
   Genes: Lelliottia_amnigena_S18_bc18__testmultiplegenomes.RAST.CDS.761

Genes: Lelliottia_amnigena_S18_bc18__testmultiplegenomes.RAST.CDS.2547, Lelliottia_amnigena_S18_bc18__testmultiplegenomes.RAST.CDS.566, Lelliottia_amnigena_S18_bc18__testmultiplegenomes.RAST.CDS.3817, Lelliottia_amnigena_S18_bc18__testmultiplegenomes.RAST.CDS.4298, Lelliottia_amnigena_S18_bc18__testmultiplegenomes.RAST.CDS.1138, Lelliottia_amnigena_S18_bc18__testmultiplegenomes.RAST.CDS.1139, Lelliottia_amnigena_S18_bc18__testmultiplegenomes.RAST.CDS.1834, Lelliottia_amnigena_S18_bc18__testmultiplegenomes.RAST.CDS.3365, Lelliottia_amnigena_S18_bc18__testmultiplegenomes.RAST.CDS.3366, Lelliottia_amnigena_S18_bc18__testmultiplegenomes.RAST.CDS.1466, Lelliottia_amnigena_S18_bc18__testmultiplegenomes.RAST.CDS.2863, Lelliottia_amnigena_S18_bc18__testmultiplegenomes.RAST.CDS.1465, Lelliottia_amnigena_S18_bc18__testmultiplegenomes.RAST.CDS.2461, Lelliottia_amnigena_S18_bc18__testmultiplegenomes.RAST.CDS.2459, Lelliottia_amnigena_S18_bc18__testmultiplegenomes.RAST.CDS.276, Lelliottia_amnigena_S18_bc18__testmultiplegenomes.RAST.CDS.761, Lelliottia_amnigena_S18_bc18__testmultiplegenomes.RAST.CDS.46, Lelliottia_amnigena_S18_bc18__testmultiplegenomes.RAST.CDS.52, Lelliottia_amnigena_S18_bc18__testmultiplegenomes.RAST.CDS.51, Lelliottia_amnigena_S18_bc18__testmultiplegenomes.RAST.CDS.50, Lelliottia_amnigena_S18_bc18__testmultiplegenomes.RAST.CDS.2449, Lelliottia_amnigena_S18_bc18__testmultiplegenomes.RAST.CDS.2450

Subsystem: Starch and sucrose metabolism